ecHumanGEM (ecModels, model): Drug metabolism (part 2 of 6)
Organism: Homo sapiens
1074 reactions and 55 genes.

- HCO3- [cytosol] + atorvastatin-acid [extracellular] => HCO3- [extracellular] + atorvastatin-acid [cytosol]. uptake of atorvastatin by enterocytes, encoded by SLCO2B1.
- ATP + atorvastatin-acid => AMP + PPi + atorvastatin-lactone in the cytosol. lactonization of atorvastatin in hepatocytes, no gene assigned.
- atorvastatin-lactone [cytosol] => atorvastatin-lactone [endoplasmic reticulum]. ATVLACitr, no gene assigned.
- atorvastatin-lactone [endoplasmic reticulum] => atorvastatin-lactone [cytosol]. ATVLACitr (reversible), no gene assigned.
- HCO3- [extracellular] + atorvastatin-lactone [cytosol] => HCO3- [cytosol] + atorvastatin-lactone [extracellular]. uptake of atorvastatin-lactone into hepatocytes (reversible), encoded by SLCO1B1 or SLCO2B1.
- HCO3- [cytosol] + atorvastatin-lactone [extracellular] => HCO3- [extracellular] + atorvastatin-lactone [cytosol]. uptake of atorvastatin-lactone into hepatocytes, encoded by SLCO1B1 or SLCO2B1.
- atorvastatin-lactone [cytosol] => atorvastatin-lactone [extracellular]. passive diffusion of atorvastatin lactone into hepatocytes (reversible), no gene assigned.
- atorvastatin-lactone [extracellular] => atorvastatin-lactone [cytosol]. passive diffusion of atorvastatin lactone into hepatocytes, no gene assigned.
- H2O + atorvastatin-lactone + 2.2011e-08 prot_Q15166 => H+ + atorvastatin-acid in the cytosol. conversion of lactone to acid form of atorvastatin in hepatocytes (No1), encoded by PON3.
- atorvastatin-acid [cytosol] => atorvastatin-acid [endoplasmic reticulum]. ATVACIDitr, no gene assigned.
- atorvastatin-acid [endoplasmic reticulum] => atorvastatin-acid [cytosol]. ATVACIDitr (reversible), no gene assigned.
- H+ [cytosol] + atorvastatin-acid [cytosol] => H+ [extracellular] + atorvastatin-acid [extracellular]. uptake of atorvastatin by enterocytes by MCT1 (reversible), encoded by SLC16A1.
- H+ [extracellular] + atorvastatin-acid [extracellular] => H+ [cytosol] + atorvastatin-acid [cytosol]. uptake of atorvastatin by enterocytes by MCT1, encoded by SLC16A1.
- HCO3- [extracellular] + atorvastatin-acid [cytosol] => HCO3- [cytosol] + atorvastatin-acid [extracellular]. uptake of atorvastatin by enterocytes (reversible), encoded by SLCO2B1.
- atorvastatin-acid [extracellular] => atorvastatin-acid [cytosol]. passive diffusion of atorvastatin into enterocytes, no gene assigned.
- atorvastatin-acid [cytosol] => atorvastatin-acid [extracellular]. passive diffusion of atorvastatin into enterocytes (reversible), no gene assigned.
- ATP [cytosol] + H2O [cytosol] + atorvastatin-acid [cytosol] + 9.4162e-05 prot_P08183 [cytosol] => ADP [cytosol] + H+ [cytosol] + Pi [cytosol] + atorvastatin-acid [extracellular]. efflux of atorvastatin acid by P-gp from the enterocytes into lumen (No1), encoded by ABCB1.
- HCO3- [cytosol] + cerivastatin [extracellular] => HCO3- [extracellular] + cerivastatin [cytosol]. cerivastatin uptake by hepatocytes, encoded by SLCO1B1.
- cerivastatin [cytosol] => cerivastatin [endoplasmic reticulum]. CRVSitr, no gene assigned.
- cerivastatin [endoplasmic reticulum] => cerivastatin [cytosol]. CRVSitr (reversible), no gene assigned.
- cerivastatin [cytosol] => cerivastatin [extracellular]. cerivastatin uptake by enterocytes (reversible), no gene assigned.
- ATP [cytosol] + H2O [cytosol] + cerivastatin [extracellular] => ADP [cytosol] + H+ [cytosol] + Pi [cytosol] + cerivastatin [cytosol]. cerivastatin uptake by hepatocytes by active transport, no gene assigned.
- HCO3- [extracellular] + cerivastatin [cytosol] => HCO3- [cytosol] + cerivastatin [extracellular]. cerivastatin uptake by hepatocytes (reversible), encoded by SLCO1B1.
- cerivastatin [extracellular] => cerivastatin [cytosol]. cerivastatin uptake by enterocytes, no gene assigned.
- ATP + H2O + cerivastatin => pmet_CRVSATPtu in the cytosol. efflux of cerivastatin by P-gp or BCRP from the enterocytes into lumen (arm), encoded by ABCB1 or ABCG2.
- 9.4162e-05 prot_P08183 [cytosol] + pmet_CRVSATPtu [cytosol] => ADP [cytosol] + H+ [cytosol] + Pi [cytosol] + cerivastatin [extracellular]. efflux of cerivastatin by P-gp or BCRP from the enterocytes into lumen (No1), encoded by ABCB1.
- 9.4162e-05 prot_Q9UNQ0 [cytosol] + pmet_CRVSATPtu [cytosol] => ADP [cytosol] + H+ [cytosol] + Pi [cytosol] + cerivastatin [extracellular]. efflux of cerivastatin by P-gp or BCRP from the enterocytes into lumen (No2), encoded by ABCG2.
- HCO3- [cytosol] + fluvastatin [extracellular] => HCO3- [extracellular] + fluvastatin [cytosol]. uptake of fluvastatin by enterocytes, encoded by SLCO2B1.
- ATP [cytosol] + H2O [cytosol] + fluvastatin [cytosol] => ADP [cytosol] + H+ [cytosol] + Pi [cytosol] + fluvastatin [extracellular]. efflux of fluvastatin into bile for excretion into faeces, no gene assigned.
- fluvastatin [extracellular] => fluvastatin [cytosol]. efflux of fluvastatin from enterocytes into portal blood (reversible), no gene assigned.
- fluvastatin [cytosol] => fluvastatin [extracellular]. efflux of fluvastatin from enterocytes into portal blood, no gene assigned.
- fluvastatin => threo-isomer of fluvastain in the cytosol. threo isomer formation of fluvastatin, no gene assigned.
- threo-isomer of fluvastain [cytosol] => threo-isomer of fluvastain [extracellular]. exit of threo-isomer of fluvastain into hepatic vein for excretion in urine, no gene assigned.
- threo-isomer of fluvastain [extracellular] => threo-isomer of fluvastain [cytosol]. exit of threo-isomer of fluvastain into hepatic vein for excretion in urine (reversible), no gene assigned.
- fluvastatin [cytosol] => fluvastatin [peroxisome]. FVSitx, no gene assigned.
- fluvastatin [peroxisome] => fluvastatin [cytosol]. FVSitx (reversible), no gene assigned.
- ATP + CoA + fluvastatin => AMP + PPi + fluvastatin-CoA form in the cytosol. FVSCOAhc, no gene assigned.
- fluvastatin-CoA form [cytosol] => fluvastatin-CoA form [peroxisome]. FVSCOAitx, no gene assigned.
- fluvastatin-CoA form [peroxisome] => fluvastatin-CoA form [cytosol]. FVSCOAitx (reversible), no gene assigned.
- 4 CoA + 2 H2O + 4 NAD+ + NADPH + 2 O2 + fluvastatin-CoA form => pmet_PROFVSCOAhc in the peroxisome. beta oxidation (4 cycles) & CYP oxidation of fluvastatin-CoA to des-isoproylpropionic-acid-fluvastatin-CoA in hepatocytes (arm), encoded by ACAA1 or EHHADH or HSD17B4 or CYP2C9 or ACOX1.
- 1.8769e-05 prot_P09110 [cytosol] + pmet_PROFVSCOAhc [peroxisome] => 4 acetyl-CoA [peroxisome] + 3 H+ [peroxisome] + 2 H2O2 [peroxisome] + 4 NADH [peroxisome] + NADP+ [peroxisome] + des-isoproylpropionic-acid-fluvastatin-CoA [peroxisome]. beta oxidation (4 cycles) & CYP oxidation of fluvastatin-CoA to des-isoproylpropionic-acid-fluvastatin-CoA in hepatocytes (No1), encoded by ACAA1.
- des-isoproylpropionic-acid-fluvastatin-CoA [peroxisome] => des-isoproylpropionic-acid-fluvastatin-CoA [cytosol]. PROFVSCOAitx, no gene assigned.
- H2O + 2 SAM + des-isoproylpropionic-acid-fluvastatin-CoA => CoA + 2 H+ + 2 SAH + des-isoproylpropionic-acid-fluvastatin in the cytosol. thioesterase/ hydrolase for release of des-isoproylpropionic-acid-fluvastatin in hepatocytes, no gene assigned.
- des-isoproylpropionic-acid-fluvastatin [cytosol] => des-isoproylpropionic-acid-fluvastatin [extracellular]. exit of des-isoproylpropionic-acid-fluvastatin into hepatic vein, no gene assigned.
- des-isoproylpropionic-acid-fluvastatin [extracellular] => des-isoproylpropionic-acid-fluvastatin [cytosol]. exit of des-isoproylpropionic-acid-fluvastatin into hepatic vein (reversible), no gene assigned.
- des-isoproylpropionic-acid-fluvastatin-CoA [cytosol] => des-isoproylpropionic-acid-fluvastatin-CoA [peroxisome]. PROFVSCOAitx (reversible), no gene assigned.
- 6.1151e-07 prot_Q08426 [cytosol] + pmet_PROFVSCOAhc [peroxisome] => 4 acetyl-CoA [peroxisome] + 3 H+ [peroxisome] + 2 H2O2 [peroxisome] + 4 NADH [peroxisome] + NADP+ [peroxisome] + des-isoproylpropionic-acid-fluvastatin-CoA [peroxisome]. beta oxidation (4 cycles) & CYP oxidation of fluvastatin-CoA to des-isoproylpropionic-acid-fluvastatin-CoA in hepatocytes (No2), encoded by EHHADH.
- 6.6138e-11 prot_P51659 [cytosol] + pmet_PROFVSCOAhc [peroxisome] => 4 acetyl-CoA [peroxisome] + 3 H+ [peroxisome] + 2 H2O2 [peroxisome] + 4 NADH [peroxisome] + NADP+ [peroxisome] + des-isoproylpropionic-acid-fluvastatin-CoA [peroxisome]. beta oxidation (4 cycles) & CYP oxidation of fluvastatin-CoA to des-isoproylpropionic-acid-fluvastatin-CoA in hepatocytes (No3), encoded by HSD17B4.
- 1.177e-05 prot_P11712 [cytosol] + pmet_PROFVSCOAhc [peroxisome] => 4 acetyl-CoA [peroxisome] + 3 H+ [peroxisome] + 2 H2O2 [peroxisome] + 4 NADH [peroxisome] + NADP+ [peroxisome] + des-isoproylpropionic-acid-fluvastatin-CoA [peroxisome]. beta oxidation (4 cycles) & CYP oxidation of fluvastatin-CoA to des-isoproylpropionic-acid-fluvastatin-CoA in hepatocytes (No4), encoded by CYP2C9.
- 8.0051e-05 prot_Q15067 [cytosol] + pmet_PROFVSCOAhc [peroxisome] => 4 acetyl-CoA [peroxisome] + 3 H+ [peroxisome] + 2 H2O2 [peroxisome] + 4 NADH [peroxisome] + NADP+ [peroxisome] + des-isoproylpropionic-acid-fluvastatin-CoA [peroxisome]. beta oxidation (4 cycles) & CYP oxidation of fluvastatin-CoA to des-isoproylpropionic-acid-fluvastatin-CoA in hepatocytes (No5), encoded by ACOX1.
- fluvastatin [cytosol] => fluvastatin [endoplasmic reticulum]. FVSitr, no gene assigned.
- UDP-glucuronate + fluvastatin => H+ + UDP + fluvstatin-glucuronide in the endoplasmic reticulum. glucuronidation of fluvastatin, no gene assigned.
- fluvstatin-glucuronide => glucuronate + trans-lactone-fluvastatin in the endoplasmic reticulum. spontaneous conversion of glucuronide to trans-lactone-fluvastatin in hepatocytes, no gene assigned.
- H2O + trans-lactone-fluvastatin => fluvastatin in the endoplasmic reticulum. hydrolysis of lactone to fluvastatin in hepatocytes, no gene assigned.
- fluvastatin [endoplasmic reticulum] => fluvastatin [cytosol]. FVSitr (reversible), no gene assigned.
- HCO3- [extracellular] + fluvastatin [cytosol] => HCO3- [cytosol] + fluvastatin [extracellular]. uptake of fluvastatin by enterocytes (reversible), encoded by SLCO2B1.
- HCO3- [cytosol] + pitavastatin [extracellular] => HCO3- [extracellular] + pitavastatin [cytosol]. uptake of pitavastatin by enterocytes, encoded by SLCO1A2 or SLCO2B1.
- HCO3- [extracellular] + pitavastatin [cytosol] => HCO3- [cytosol] + pitavastatin [extracellular]. uptake of pitavastatin by enterocytes (reversible), encoded by SLCO1A2 or SLCO2B1.
- HCO3- [cytosol] + pravastatin [extracellular] => HCO3- [extracellular] + pravastatin [cytosol]. uptake of pravastatin by enterocytes, encoded by SLCO2B1.
- HCO3- [extracellular] + pravastatin [cytosol] => HCO3- [cytosol] + pravastatin [extracellular]. uptake of pravastatin by enterocytes (reversible), encoded by SLCO2B1.
- HCO3- [cytosol] + rosuvastatin [extracellular] => HCO3- [extracellular] + rosuvastatin [cytosol]. uptake of rosuvastatin by enterocytes, encoded by SLCO1A2 or SLCO2B1.
- HCO3- [extracellular] + rosuvastatin [cytosol] => HCO3- [cytosol] + rosuvastatin [extracellular]. uptake of rosuvastatin by enterocytes (reversible), encoded by SLCO1A2 or SLCO2B1.
- HCO3- [cytosol] + simvastatin lactone form [extracellular] => HCO3- [extracellular] + simvastatin lactone form [cytosol]. uptake of simvastatin by hepatocytes, encoded by SLCO1B1.
- HCO3- [extracellular] + simvastatin lactone form [cytosol] => HCO3- [cytosol] + simvastatin lactone form [extracellular]. uptake of simvastatin by hepatocytes (reversible), encoded by SLCO1B1.
- HCO3- [cytosol] + Torasemide [extracellular] => HCO3- [extracellular] + Torasemide [cytosol]. uptake of torasemide into enterocytes via antiport, no gene assigned.
- HCO3- [extracellular] + Torasemide [cytosol] => HCO3- [cytosol] + Torasemide [extracellular]. uptake of torasemide into enterocytes via antiport (reversible), no gene assigned.
- AKG [cytosol] + Na+ [extracellular] + Torasemide [extracellular] => AKG [extracellular] + Na+ [cytosol] + Torasemide [cytosol]. uptake of torasemide into hepatocytes via OAT1, encoded by SLC22A6.
- AKG [extracellular] + Na+ [cytosol] + Torasemide [cytosol] => AKG [cytosol] + Na+ [extracellular] + Torasemide [extracellular]. uptake of torasemide into hepatocytes via OAT1 (reversible), encoded by SLC22A6.
- Torasemide [extracellular] => Torasemide [cytosol]. uptake of torasemide into enterocytes via diffusion, no gene assigned.
- chloride [extracellular] + Torasemide [cytosol] => chloride [cytosol] + Torasemide [extracellular]. efflux of Torasemide into hepatic vein, no gene assigned.
- chloride [cytosol] + Losartan-E3174/ losartan-M6 [extracellular] => chloride [extracellular] + Losartan-E3174/ losartan-M6 [cytosol]. uptake of Losartan-E3174 into hepatocytes, no gene assigned.
- Losartan-E3174/ losartan-M6 [cytosol] => Losartan-E3174/ losartan-M6 [extracellular]. uptake of Losartan-E3174 into hepatocytes via diffusion (reversible), no gene assigned.
- Losartan-E3174/ losartan-M6 [extracellular] => Losartan-E3174/ losartan-M6 [cytosol]. uptake of Losartan-E3174 into hepatocytes via diffusion, no gene assigned.
- chloride [extracellular] + Losartan-E3174/ losartan-M6 [cytosol] => chloride [cytosol] + Losartan-E3174/ losartan-M6 [extracellular]. uptake of Losartan-E3174 into hepatocytes (reversible), no gene assigned.
- chloride [cytosol] + Losartan-N2-glucuronide / Losartan-M7 [extracellular] => chloride [extracellular] + Losartan-N2-glucuronide / Losartan-M7 [cytosol]. uptake of Losartan-N2-glucuronide / Losartan-M7 into hepatocytes, no gene assigned.
- Losartan-N2-glucuronide / Losartan-M7 [cytosol] => Losartan-N2-glucuronide / Losartan-M7 [extracellular]. uptake of Losartan-N2-glucuronide / Losartan-M7 into hepatocytes via diffusion (reversible), no gene assigned.
- Losartan-N2-glucuronide / Losartan-M7 [extracellular] => Losartan-N2-glucuronide / Losartan-M7 [cytosol]. uptake of Losartan-N2-glucuronide / Losartan-M7 into hepatocytes via diffusion, no gene assigned.
- chloride [extracellular] + Losartan-N2-glucuronide / Losartan-M7 [cytosol] => chloride [cytosol] + Losartan-N2-glucuronide / Losartan-M7 [extracellular]. uptake of Losartan-N2-glucuronide / Losartan-M7 into hepatocytes (reversible), no gene assigned.
- chloride [cytosol] + Losartan [extracellular] => chloride [extracellular] + Losartan [cytosol]. uptake of losartan via antiport into enterocytes, no gene assigned.
- Losartan [cytosol] => Losartan [endoplasmic reticulum]. LSTNitr, no gene assigned.
- Losartan [endoplasmic reticulum] => Losartan [cytosol]. LSTNitr (reversible), no gene assigned.
- chloride [extracellular] + Losartan [cytosol] => chloride [cytosol] + Losartan [extracellular]. uptake of losartan via antiport into enterocytes (reversible), no gene assigned.
- Losartan [extracellular] => Losartan [cytosol]. uptake of losartan via diffusion into enterocytes, no gene assigned.
- Losartan [cytosol] => Losartan [extracellular]. uptake of losartan via diffusion into enterocytes (reversible), no gene assigned.
- ATP [cytosol] + H2O [cytosol] + Losartan [cytosol] + 9.4162e-05 prot_P08183 [cytosol] => ADP [cytosol] + H+ [cytosol] + Pi [cytosol] + Losartan [extracellular]. efflux of losartan by P-gp from the enterocytes into lumen (No1), encoded by ABCB1.
- chloride [cytosol] + Torasemide-M1 [extracellular] => chloride [extracellular] + Torasemide-M1 [cytosol]. efflux of Torasemide-M1 into hepatic vein (reversible), no gene assigned.
- chloride [extracellular] + Torasemide-M1 [cytosol] => chloride [cytosol] + Torasemide-M1 [extracellular]. efflux of Torasemide-M1 into hepatic vein, no gene assigned.
- chloride [cytosol] + Torasemide-M3 [extracellular] => chloride [extracellular] + Torasemide-M3 [cytosol]. efflux of Torasemide-M3 into hepatic vein (reversible), no gene assigned.
- chloride [extracellular] + Torasemide-M3 [cytosol] => chloride [cytosol] + Torasemide-M3 [extracellular]. efflux of Torasemide-M3 into hepatic vein, no gene assigned.
- chloride [cytosol] + Torasemide-M5 [extracellular] => chloride [extracellular] + Torasemide-M5 [cytosol]. efflux of Torasemide-M5 into hepatic vein (reversible), no gene assigned.
- chloride [extracellular] + Torasemide-M5 [cytosol] => chloride [cytosol] + Torasemide-M5 [extracellular]. efflux of Torasemide-M5 into hepatic vein, no gene assigned.
- chloride [cytosol] + Torasemide [extracellular] => chloride [extracellular] + Torasemide [cytosol]. efflux of Torasemide into hepatic vein (reversible), no gene assigned.
- Torasemide [cytosol] => Torasemide [endoplasmic reticulum]. TMDitr, no gene assigned.
- H+ + NADPH + O2 + Torasemide => H2O + NADP+ + Torasemide-M3 in the endoplasmic reticulum. hydroxylation of torasemide to torasemide-M3 in hepatocytes, no gene assigned.
- Torasemide-M3 [endoplasmic reticulum] => Torasemide-M3 [cytosol]. TMDM3itr (reversible), no gene assigned.
- Torasemide-M3 [cytosol] => Torasemide-M3 [endoplasmic reticulum]. TMDM3itr, no gene assigned.
- Torasemide [endoplasmic reticulum] => Torasemide [cytosol]. TMDitr (reversible), no gene assigned.
- Torasemide [cytosol] => Torasemide [extracellular]. uptake of torasemide into enterocytes via diffusion (reversible), no gene assigned.
- H+ [endoplasmic reticulum] + NADPH [endoplasmic reticulum] + O2 [endoplasmic reticulum] + Torasemide [endoplasmic reticulum] + 1.177e-05 prot_P11712 [cytosol] => H2O [endoplasmic reticulum] + NADP+ [endoplasmic reticulum] + Torasemide-M1 [endoplasmic reticulum]. tolyl methylhydroxylation of torasemide in hepatocytes (No1), encoded by CYP2C9.
- Torasemide-M1 [endoplasmic reticulum] => Torasemide-M1 [cytosol]. TMDM1itr, no gene assigned.
- Torasemide-M1 [cytosol] => Torasemide-M1 [endoplasmic reticulum]. TMDM1itr (reversible), no gene assigned.
- O2 [endoplasmic reticulum] + Torasemide-M1 [endoplasmic reticulum] + 6.5669e-06 prot_P11712 [cytosol] => H+ [endoplasmic reticulum] + H2O [endoplasmic reticulum] + Torasemide-M5 [endoplasmic reticulum]. oxidation of torasemide-M1 to M5 in hepatocytes (No1), encoded by CYP2C9.
- Torasemide-M5 [endoplasmic reticulum] => Torasemide-M5 [cytosol]. TMDM5itr (reversible), no gene assigned.
- Torasemide-M5 [cytosol] => Torasemide-M5 [endoplasmic reticulum]. TMDM5itr, no gene assigned.
- O2 + Losartan => pmet_LST4EXPhr in the endoplasmic reticulum. oxidation of losartan to active metabolite EXP3174 (M6) in hepatocytes (arm), encoded by CYP2C9 or CYP3A4.
- 6.5669e-06 prot_P11712 [cytosol] + pmet_LST4EXPhr [endoplasmic reticulum] => H+ [endoplasmic reticulum] + H2O [endoplasmic reticulum] + Losartan-E3174/ losartan-M6 [endoplasmic reticulum]. oxidation of losartan to active metabolite EXP3174 (M6) in hepatocytes (No1), encoded by CYP2C9.
- UDP-glucuronate + Losartan-E3174/ losartan-M6 => UDP + Losartan-M4 (glucuronide derivative) in the endoplasmic reticulum. glucuronidation of losartan-M6 to losartan-M4 in hepatocytes, no gene assigned.
- Losartan-M4 (glucuronide derivative) [endoplasmic reticulum] => Losartan-M4 (glucuronide derivative) [cytosol]. LSTNM4itr (reversible), no gene assigned.
- Losartan-M4 (glucuronide derivative) [cytosol] => Losartan-M4 (glucuronide derivative) [extracellular]. efflux of Losartan-M4 (glucuronide derivative) into hepatic vein, no gene assigned.
- Losartan-M4 (glucuronide derivative) [extracellular] => Losartan-M4 (glucuronide derivative) [cytosol]. efflux of Losartan-M4 (glucuronide derivative) into hepatic vein (reversible), no gene assigned.
- Losartan-M4 (glucuronide derivative) [cytosol] => Losartan-M4 (glucuronide derivative) [endoplasmic reticulum]. LSTNM4itr, no gene assigned.
- Losartan-E3174/ losartan-M6 [endoplasmic reticulum] => Losartan-E3174/ losartan-M6 [cytosol]. LST4EXPitr, no gene assigned.
- Losartan-E3174/ losartan-M6 [cytosol] => Losartan-E3174/ losartan-M6 [endoplasmic reticulum]. LST4EXPitr (reversible), no gene assigned.
- 2.1701e-06 prot_P08684 [cytosol] + pmet_LST4EXPhr [endoplasmic reticulum] => H+ [endoplasmic reticulum] + H2O [endoplasmic reticulum] + Losartan-E3174/ losartan-M6 [endoplasmic reticulum]. oxidation of losartan to active metabolite EXP3174 (M6) in hepatocytes (No2), encoded by CYP3A4.
- UDP-glucuronate [endoplasmic reticulum] + Losartan [endoplasmic reticulum] + 5.0875e-08 prot_Q9HAW8 [cytosol] => UDP [endoplasmic reticulum] + Losartan-N1-glucuronide [endoplasmic reticulum]. formation of losartan-N1-glucuronide in hepatocytes (No1), encoded by UGT1A10.
- Losartan-N1-glucuronide [endoplasmic reticulum] => Losartan-N1-glucuronide [cytosol]. LSTN1GLUCitr (reversible), no gene assigned.
- Losartan-N1-glucuronide [cytosol] => Losartan-N1-glucuronide [extracellular]. efflux of Losartan-N1-glucuronide into hepatic vein, no gene assigned.
- Losartan-N1-glucuronide [extracellular] => Losartan-N1-glucuronide [cytosol]. efflux of Losartan-N1-glucuronide into hepatic vein (reversible), no gene assigned.
- Losartan-N1-glucuronide [cytosol] => Losartan-N1-glucuronide [endoplasmic reticulum]. LSTN1GLUCitr, no gene assigned.
- H+ + NADPH + O2 + Losartan => pmet_LSTNM1hr in the endoplasmic reticulum. oxidation of losartan to Losartan-M1 in hepatocytes (arm), encoded by CYP2C9 or CYP3A4.
- 1.177e-05 prot_P11712 [cytosol] + pmet_LSTNM1hr [endoplasmic reticulum] => H2O [endoplasmic reticulum] + NADP+ [endoplasmic reticulum] + Losartan-M1 [endoplasmic reticulum]. oxidation of losartan to Losartan-M1 in hepatocytes (No1), encoded by CYP2C9.
- Losartan-M1 [endoplasmic reticulum] => Losartan-M1 [cytosol]. LSTNM1itr (reversible), no gene assigned.
- Losartan-M1 [cytosol] => Losartan-M1 [extracellular]. efflux of Losartan-M1 into hepatic vein, no gene assigned.
- Losartan-M1 [extracellular] => Losartan-M1 [cytosol]. efflux of Losartan-M1 into hepatic vein (reversible), no gene assigned.
- Losartan-M1 [cytosol] => Losartan-M1 [endoplasmic reticulum]. LSTNM1itr, no gene assigned.
- 0.0022222 prot_P08684 [cytosol] + pmet_LSTNM1hr [endoplasmic reticulum] => H2O [endoplasmic reticulum] + NADP+ [endoplasmic reticulum] + Losartan-M1 [endoplasmic reticulum]. oxidation of losartan to Losartan-M1 in hepatocytes (No2), encoded by CYP3A4.
- H+ + NADPH + O2 + Losartan => pmet_LSTNM2hr in the endoplasmic reticulum. oxidation of losartan to Losartan-M2 in hepatocytes (arm), encoded by CYP2C9 or CYP3A4.
- 1.177e-05 prot_P11712 [cytosol] + pmet_LSTNM2hr [endoplasmic reticulum] => H2O [endoplasmic reticulum] + NADP+ [endoplasmic reticulum] + Losartan-M2 [endoplasmic reticulum]. oxidation of losartan to Losartan-M2 in hepatocytes (No1), encoded by CYP2C9.
- Losartan-M2 [endoplasmic reticulum] => Losartan-M2 [cytosol]. LSTNM2itr (reversible), no gene assigned.
- Losartan-M2 [cytosol] => Losartan-M2 [extracellular]. efflux of Losartan-M2 into hepatic vein, no gene assigned.
- Losartan-M2 [extracellular] => Losartan-M2 [cytosol]. efflux of Losartan-M2 into hepatic vein (reversible), no gene assigned.
- Losartan-M2 [cytosol] => Losartan-M2 [endoplasmic reticulum]. LSTNM2itr, no gene assigned.
- 0.0022222 prot_P08684 [cytosol] + pmet_LSTNM2hr [endoplasmic reticulum] => H2O [endoplasmic reticulum] + NADP+ [endoplasmic reticulum] + Losartan-M2 [endoplasmic reticulum]. oxidation of losartan to Losartan-M2 in hepatocytes (No2), encoded by CYP3A4.
- H+ + NADPH + O2 + Losartan => pmet_LSTNM5hr in the endoplasmic reticulum. oxidation of losartan to Losartan-M5 in hepatocytes (arm), encoded by CYP2C9 or CYP3A4.
- 1.177e-05 prot_P11712 [cytosol] + pmet_LSTNM5hr [endoplasmic reticulum] => H2O [endoplasmic reticulum] + NADP+ [endoplasmic reticulum] + Losartan-M5 [endoplasmic reticulum]. oxidation of losartan to Losartan-M5 in hepatocytes (No1), encoded by CYP2C9.
- Losartan-M5 [endoplasmic reticulum] => Losartan-M5 [cytosol]. LSTNM5itr (reversible), no gene assigned.
- Losartan-M5 [cytosol] => Losartan-M5 [extracellular]. efflux of Losartan-M5 into hepatic vein, no gene assigned.
- Losartan-M5 [extracellular] => Losartan-M5 [cytosol]. efflux of Losartan-M5 into hepatic vein (reversible), no gene assigned.
- Losartan-M5 [cytosol] => Losartan-M5 [endoplasmic reticulum]. LSTNM5itr, no gene assigned.
- 0.0022222 prot_P08684 [cytosol] + pmet_LSTNM5hr [endoplasmic reticulum] => H2O [endoplasmic reticulum] + NADP+ [endoplasmic reticulum] + Losartan-M5 [endoplasmic reticulum]. oxidation of losartan to Losartan-M5 in hepatocytes (No2), encoded by CYP3A4.
- UDP-glucuronate + Losartan => pmet_LSTNM7hr in the endoplasmic reticulum. glucuronidation of losartan to losartan-M7/Losartan-N2-glucuronide in hepatocytes (arm), encoded by UGT2B7 or UGT2B17 or UGT1A9 or UGT1A1 or ENSG00000242366 or UGT1A10 or UGT1A3 or UGT1A7 or UGT1A4.
- 5.0875e-08 prot_P16662 [cytosol] + pmet_LSTNM7hr [endoplasmic reticulum] => UDP [endoplasmic reticulum] + Losartan-N2-glucuronide / Losartan-M7 [endoplasmic reticulum]. glucuronidation of losartan to losartan-M7/Losartan-N2-glucuronide in hepatocytes (No1), encoded by UGT2B7.
- Losartan-N2-glucuronide / Losartan-M7 [endoplasmic reticulum] => Losartan-N2-glucuronide / Losartan-M7 [cytosol]. LSTNM7itr, no gene assigned.
- Losartan-N2-glucuronide / Losartan-M7 [cytosol] => Losartan-N2-glucuronide / Losartan-M7 [endoplasmic reticulum]. LSTNM7itr (reversible), no gene assigned.
- 5.0875e-08 prot_O75795 [cytosol] + pmet_LSTNM7hr [endoplasmic reticulum] => UDP [endoplasmic reticulum] + Losartan-N2-glucuronide / Losartan-M7 [endoplasmic reticulum]. glucuronidation of losartan to losartan-M7/Losartan-N2-glucuronide in hepatocytes (No2), encoded by UGT2B17.
- 5.0875e-08 prot_O60656 [cytosol] + pmet_LSTNM7hr [endoplasmic reticulum] => UDP [endoplasmic reticulum] + Losartan-N2-glucuronide / Losartan-M7 [endoplasmic reticulum]. glucuronidation of losartan to losartan-M7/Losartan-N2-glucuronide in hepatocytes (No3), encoded by UGT1A9.
- 5.0875e-08 prot_P22309 [cytosol] + pmet_LSTNM7hr [endoplasmic reticulum] => UDP [endoplasmic reticulum] + Losartan-N2-glucuronide / Losartan-M7 [endoplasmic reticulum]. glucuronidation of losartan to losartan-M7/Losartan-N2-glucuronide in hepatocytes (No4), encoded by UGT1A1.
- 5.0875e-08 prot_Q9HAW9 [cytosol] + pmet_LSTNM7hr [endoplasmic reticulum] => UDP [endoplasmic reticulum] + Losartan-N2-glucuronide / Losartan-M7 [endoplasmic reticulum]. glucuronidation of losartan to losartan-M7/Losartan-N2-glucuronide in hepatocytes (No5), encoded by ENSG00000242366.
- 5.0875e-08 prot_Q9HAW8 [cytosol] + pmet_LSTNM7hr [endoplasmic reticulum] => UDP [endoplasmic reticulum] + Losartan-N2-glucuronide / Losartan-M7 [endoplasmic reticulum]. glucuronidation of losartan to losartan-M7/Losartan-N2-glucuronide in hepatocytes (No6), encoded by UGT1A10.
- 5.0875e-08 prot_P35503 [cytosol] + pmet_LSTNM7hr [endoplasmic reticulum] => UDP [endoplasmic reticulum] + Losartan-N2-glucuronide / Losartan-M7 [endoplasmic reticulum]. glucuronidation of losartan to losartan-M7/Losartan-N2-glucuronide in hepatocytes (No7), encoded by UGT1A3.
- 5.0875e-08 prot_Q9HAW7 [cytosol] + pmet_LSTNM7hr [endoplasmic reticulum] => UDP [endoplasmic reticulum] + Losartan-N2-glucuronide / Losartan-M7 [endoplasmic reticulum]. glucuronidation of losartan to losartan-M7/Losartan-N2-glucuronide in hepatocytes (No8), encoded by UGT1A7.
- 5.0875e-08 prot_P22310 [cytosol] + pmet_LSTNM7hr [endoplasmic reticulum] => UDP [endoplasmic reticulum] + Losartan-N2-glucuronide / Losartan-M7 [endoplasmic reticulum]. glucuronidation of losartan to losartan-M7/Losartan-N2-glucuronide in hepatocytes (No9), encoded by UGT1A4.
- simvastatin lactone form [extracellular] => simvastatin lactone form [cytosol]. uptake of simvastatin by enterocytes, no gene assigned.
- simvastatin lactone form [cytosol] => simvastatin lactone form [endoplasmic reticulum]. SMVitr, no gene assigned.
- simvastatin lactone form [endoplasmic reticulum] => simvastatin lactone form [cytosol]. SMVitr (reversible), no gene assigned.
- simvastatin lactone form [cytosol] => simvastatin lactone form [extracellular]. uptake of simvastatin by enterocytes (reversible), no gene assigned.
- ATP [cytosol] + H2O [cytosol] + simvastatin lactone form [cytosol] + 9.4162e-05 prot_P08183 [cytosol] => ADP [cytosol] + H+ [cytosol] + Pi [cytosol] + simvastatin lactone form [extracellular]. efflux of simvastatin by P-gp from the enterocytes into lumen (No1), encoded by ABCB1.
- H2O + simvastatin lactone form + 2.2011e-08 prot_Q15166 => H+ + simvastatin dihydroxy acid form in the cytosol. conversion of simvastatin pro-drug to active form (No1), encoded by PON3.
- simvastatin dihydroxy acid form [cytosol] => simvastatin dihydroxy acid form [extracellular]. efflux of simvastatin dihydroxy acid form into hepatic vein, no gene assigned.
- simvastatin dihydroxy acid form [extracellular] => simvastatin dihydroxy acid form [cytosol]. efflux of simvastatin dihydroxy acid form into hepatic vein (reversible), no gene assigned.
- ATP + simvastatin dihydroxy acid form => AMP + PPi + simvastatin lactone form in the cytosol. conversion of open acid form to lactone form of simvastatin, no gene assigned.
- simvastatin dihydroxy acid form [cytosol] => simvastatin dihydroxy acid form [endoplasmic reticulum]. SMVACIDitr, no gene assigned.
- simvastatin dihydroxy acid form [endoplasmic reticulum] => simvastatin dihydroxy acid form [cytosol]. SMVACIDitr (reversible), no gene assigned.
- ATP [cytosol] + H2O [cytosol] + simvastatin dihydroxy acid form [cytosol] + 9.4162e-05 prot_P08183 [cytosol] => ADP [cytosol] + H+ [cytosol] + Pi [cytosol] + simvastatin dihydroxy acid form [extracellular]. efflux of simvastatin dihydroxy acid form into bile (No1), encoded by ABCB1.
- UDP-glucuronate + simvastatin dihydroxy acid form => pmet_SMVGLUChep in the endoplasmic reticulum. glucuronidation of the open acid form of simvastatin (arm), encoded by UGT1A1 or UGT1A3.
- 5.0875e-08 prot_P22309 [cytosol] + pmet_SMVGLUChep [endoplasmic reticulum] => UDP [endoplasmic reticulum] + simvastatin-acyl-glucuronide [endoplasmic reticulum]. glucuronidation of the open acid form of simvastatin (No1), encoded by UGT1A1.
- simvastatin-acyl-glucuronide => glucuronate + simvastatin lactone form in the endoplasmic reticulum. spontaneous conversion of glucuronide to lactone form of simvastatin, no gene assigned.
- H+ + NADPH + O2 + simvastatin lactone form => pmet_35DSMVhep in the endoplasmic reticulum. formation of 3,5-dihydrodoil simvastatin (arm), encoded by CYP2D6 or CYP3A5 or CYP2C8 or CYP3A4.
- 0.00010808 prot_P10635 [cytosol] + pmet_35DSMVhep [endoplasmic reticulum] => NADP+ [endoplasmic reticulum] + 3',5'-dihydrodiol-simvastatin-lactone form [endoplasmic reticulum]. formation of 3,5-dihydrodoil simvastatin (No1), encoded by CYP2D6.
- 3',5'-dihydrodiol-simvastatin-lactone form [endoplasmic reticulum] => 3',5'-dihydrodiol-simvastatin-lactone form [cytosol]. 35DSMVitr, no gene assigned.
- ATP [cytosol] + H2O [cytosol] + 3',5'-dihydrodiol-simvastatin-lactone form [cytosol] => ADP [cytosol] + H+ [cytosol] + Pi [cytosol] + 3',5'-dihydrodiol-simvastatin-lactone form [extracellular]. efflux of 3,5-dihydrodiol-simvastatin-lactone form into bile, no gene assigned.
- 3',5'-dihydrodiol-simvastatin-lactone form [cytosol] => 3',5'-dihydrodiol-simvastatin-lactone form [endoplasmic reticulum]. 35DSMVitr (reversible), no gene assigned.
- 0.00010808 prot_P20815 [cytosol] + pmet_35DSMVhep [endoplasmic reticulum] => NADP+ [endoplasmic reticulum] + 3',5'-dihydrodiol-simvastatin-lactone form [endoplasmic reticulum]. formation of 3,5-dihydrodoil simvastatin (No2), encoded by CYP3A5.
- 0.00010808 prot_P10632 [cytosol] + pmet_35DSMVhep [endoplasmic reticulum] => NADP+ [endoplasmic reticulum] + 3',5'-dihydrodiol-simvastatin-lactone form [endoplasmic reticulum]. formation of 3,5-dihydrodoil simvastatin (No3), encoded by CYP2C8.
- 0.0022222 prot_P08684 [cytosol] + pmet_35DSMVhep [endoplasmic reticulum] => NADP+ [endoplasmic reticulum] + 3',5'-dihydrodiol-simvastatin-lactone form [endoplasmic reticulum]. formation of 3,5-dihydrodoil simvastatin (No4), encoded by CYP3A4.
- H+ + NADPH + O2 + simvastatin lactone form => pmet_6HSMVhep in the endoplasmic reticulum. oxidation of simvastatin to 6-beta-hydroxy simvastatin (arm), encoded by CYP2D6 or CYP3A5 or CYP2C8 or CYP3A4.
- 0.00010808 prot_P10635 [cytosol] + pmet_6HSMVhep [endoplasmic reticulum] => H2O [endoplasmic reticulum] + NADP+ [endoplasmic reticulum] + 6'-beta-hydroxy simvastatin lactone [endoplasmic reticulum]. oxidation of simvastatin to 6-beta-hydroxy simvastatin (No1), encoded by CYP2D6.
- 6'-beta-hydroxy simvastatin lactone [endoplasmic reticulum] => 6'-beta-hydroxy simvastatin lactone [cytosol]. 6HSMVitr, no gene assigned.
- 6'-beta-hydroxy simvastatin lactone [cytosol] => 6'-beta-hydroxy simvastatin lactone [endoplasmic reticulum]. 6HSMVitr (reversible), no gene assigned.
- 6'-beta-hydroxy simvastatin lactone => pmet_3HSMVhep in the endoplasmic reticulum. acid catalyzed rearrangement of 6-beta-hydroxy-simvastatin to 3-hydroxy simvastatin (arm), encoded by CYP2D6 or CYP3A5 or CYP2C8 or CYP3A4.
- 2.1701e-06 prot_P10635 [cytosol] + pmet_3HSMVhep [endoplasmic reticulum] => 3'-hydroxy-simvastatin-lactone form [endoplasmic reticulum]. acid catalyzed rearrangement of 6-beta-hydroxy-simvastatin to 3-hydroxy simvastatin (No1), encoded by CYP2D6.
- 3'-hydroxy-simvastatin-lactone form [endoplasmic reticulum] => 3'-hydroxy-simvastatin-lactone form [cytosol]. 3HSMVitr, no gene assigned.
- 3'-hydroxy-simvastatin-lactone form [cytosol] => 3'-hydroxy-simvastatin-lactone form [endoplasmic reticulum]. 3HSMVitr (reversible), no gene assigned.
- H2O + 3'-hydroxy-simvastatin-lactone form + 2.2011e-08 prot_Q15166 => H+ + 3'-hydroxy-simvastatin-acid form in the cytosol. conversion of 3-hydroxy simvastatin lactone to acid form (No1), encoded by PON3.
- ATP [cytosol] + H2O [cytosol] + 3'-hydroxy-simvastatin-acid form [cytosol] => ADP [cytosol] + H+ [cytosol] + Pi [cytosol] + 3'-hydroxy-simvastatin-acid form [extracellular]. efflux of 3-hydroxy-simvastatin-acid form into bile, no gene assigned.
- 2.1701e-06 prot_P20815 [cytosol] + pmet_3HSMVhep [endoplasmic reticulum] => 3'-hydroxy-simvastatin-lactone form [endoplasmic reticulum]. acid catalyzed rearrangement of 6-beta-hydroxy-simvastatin to 3-hydroxy simvastatin (No2), encoded by CYP3A5.
- 2.1701e-06 prot_P10632 [cytosol] + pmet_3HSMVhep [endoplasmic reticulum] => 3'-hydroxy-simvastatin-lactone form [endoplasmic reticulum]. acid catalyzed rearrangement of 6-beta-hydroxy-simvastatin to 3-hydroxy simvastatin (No3), encoded by CYP2C8.
- 2.1701e-06 prot_P08684 [cytosol] + pmet_3HSMVhep [endoplasmic reticulum] => 3'-hydroxy-simvastatin-lactone form [endoplasmic reticulum]. acid catalyzed rearrangement of 6-beta-hydroxy-simvastatin to 3-hydroxy simvastatin (No4), encoded by CYP3A4.
- H2O + 6'-beta-hydroxy simvastatin lactone + 2.2011e-08 prot_Q15166 => H+ + 6'-beta-hydroxy simvastatin acid in the cytosol. conversion of 6-beta-hydroxy simvastatin lactone to acid form (No1), encoded by PON3.
- ATP [cytosol] + H2O [cytosol] + 6'-beta-hydroxy simvastatin acid [cytosol] => ADP [cytosol] + H+ [cytosol] + Pi [cytosol] + 6'-beta-hydroxy simvastatin acid [extracellular]. efflux of 6-beta-hydroxy simvastatin acid into bile, no gene assigned.
- 0.00010808 prot_P20815 [cytosol] + pmet_6HSMVhep [endoplasmic reticulum] => H2O [endoplasmic reticulum] + NADP+ [endoplasmic reticulum] + 6'-beta-hydroxy simvastatin lactone [endoplasmic reticulum]. oxidation of simvastatin to 6-beta-hydroxy simvastatin (No2), encoded by CYP3A5.